Organism: Brassica rapa
Source: MapMan bin assignment (PLAZA 5.0)

Genes assigned to this bin (16):
BraA01t00314Z, BraA01t01473Z, BraA03t11636Z, BraA03t14557Z, BraA03t15419Z, BraA04t18739Z, BraA05t19369Z, BraA06t24770Z, BraA06t26348Z, BraA06t27774Z, BraA07t28189Z, BraA07t29295Z, BraA07t30116Z, BraA07t31727Z, BraA08t34866Z, BraA09t37109Z

MapMan bin: External stimuli response > symbiont > symbiosis signalling pathway > transcription factor (NIN)
Identifier: 26.10.1.8
Parent bin: External stimuli response > symbiont > symbiosis signalling pathway
